Organism: Prasinoderma coloniale
Source: MapMan bin assignment (PLAZA 5.0)

Genes assigned to this bin (1):
- PRCOL_00004379

MapMan bin: Nucleotide metabolism > pyrimidines > catabolism > dihydopyrimidine aminohydrolase (PYD2)
Identifier: 6.2.4.4
Parent bin: Nucleotide metabolism > pyrimidines > catabolism
